Membrane bioenergetics in Mycobacterium sinense 852014 51077 SCH5608930 a
Subsystem of EMBL GEMs Mycobacterium sinense 852014 51077 SCH5608930 a, a genome-scale metabolic model of Mycobacterium sinense 852014 51077 SCH5608930 a. It holds 3 reactions and 3 genes.
The model file names no subsystems; reactions are grouped by the subsystem or pathway that their identifiers have in BiGG, VMH, KEGG or MetaCyc, so a group may be only a fragment of its pathway.

1. FMN reductase  NADPH dependent (FMNRy)
   FMN + H+ + Nicotinamide adenine dinucleotide phosphate - reduced => Nicotinamide adenine dinucleotide phosphate + Flavin mononucleotide reduced  (cytosol)

2. NADH dehydrogenase  Menaquinone 7  no proton (NADH4)
   H+ + Nicotinamide adenine dinucleotide - reduced + Menaquinone 7 => Nicotinamide adenine dinucleotide + Menaquinol 7  (cytosol)
   Genes: WP_064855061.1

3. Nitrate reductase (NTR3B)
   2 H+ [cytosol] + Nitrate [cytosol] + Menaquinol 7 [cytosol] => H2O [cytosol] + Nitrite [cytosol] + 2 H+ [extracellular space] + Menaquinone 7 [cytosol]
   Genes: WP_064855610.1 and WP_082946997.1

Genes: WP_064855061.1, WP_064855610.1, WP_082946997.1